EMBL GEMs Virgibacillus subterraneus CGMCC 1 7734: Cofactor and Prosthetic Group Biosynthesis
Organism: Virgibacillus subterraneus CGMCC 1 7734
83 reactions and 85 genes.
The model file names no subsystems; reactions are grouped by the subsystem or pathway that their identifiers have in BiGG, VMH, KEGG or MetaCyc, so a group may be only a fragment of its pathway.

- 4-Hydroxy-L-threonine + ATP => ADP + H+ + O-Phospho-4-hydroxy-L-threonine in the cytosol. 4-Hydroxy-L-threonine kinase (EC 2.7.1), no gene assigned.
- 1-deoxy-D-xylulose 5-phosphate + NAD+ + O-Phospho-4-hydroxy-L-threonine => CO2 + H+ + 2 H2O + NADH + Pyridoxine 5'-phosphate + Phosphate in the cytosol. Pyridoxine 5'-phosphate synthase, encoded by WP_092502617.1.
- O2 + Pyridoxine 5'-phosphate => Hydrogen peroxide + Pyridoxal 5'-phosphate in the cytosol. Pyridoxine 5'-phosphate oxidase (EC 1.4.3.5), encoded by WP_092504731.1.
- L-Alanine + Pyridoxal 5'-phosphate => Pyridoxamine 5'-phosphate + Pyruvate in the cytosol. Alanine transaminase, no gene assigned.
- H2O + Pyridoxamine 5'-phosphate => Phosphate + Pyridoxamine in the cytosol. Hypothetical enyme (EC 3.1.3.74), encoded by WP_092503302.1.
- H2O + O2 + Pyridoxamine 5'-phosphate => Hydrogen peroxide + Ammonium + Pyridoxal 5'-phosphate in the cytosol. Pyridoxamine 5'-phosphate oxidase (EC 1.4.3.5), encoded by WP_092504731.1.
- H2O + Pyridoxal 5'-phosphate => Phosphate + Pyridoxal in the cytosol. Pyridoxal 5-phosphate phosphatase (EC 3.1.3.74), encoded by WP_092491832.1 or WP_092491932.1 or WP_092493658.1 or WP_092503302.1.
- ATP + Pyridoxal => ADP + H+ + Pyridoxal 5'-phosphate in the cytosol. Pyridoxal kinase (EC 2.7.1.35), no gene assigned.
- Glyceraldehyde 3-phosphate + H+ + Pyruvate => CO2 + 1-deoxy-D-xylulose 5-phosphate in the cytosol. 1-deoxy-D-xylulose 5-phosphate synthase (EC 2.2.1.7), no gene assigned.
- H2O + Pyridoxine 5'-phosphate => Phosphate + Pyridoxine in the cytosol. Pyridoxine 5-phosphate phosphatase (EC 3.1.3.74), encoded by WP_092493658.1 or WP_092503302.1.
- ATP + Pyridoxine => ADP + H+ + Pyridoxine 5'-phosphate in the cytosol. Pyridoxine kinase (EC 2.7.1.35), no gene assigned.
- Chorismate + L-Glutamine => 4-amino-4-deoxychorismate + L-Glutamate in the cytosol. 4-amino-4-deoxychorismate synthase (EC 2.6.1.85), encoded by WP_092506474.1.
- 4-amino-4-deoxychorismate => 4-Aminobenzoate + H+ + Pyruvate in the cytosol. 4-aminobenzoate synthase (EC 4.1.3.38), encoded by WP_092492478.1 or WP_092506474.1.
- ATP + Dihydropteroate + L-Glutamate => ADP + 7,8-Dihydrofolate + H+ + Phosphate in the cytosol. Dihydrofolate synthase (EC 6.3.2.17), encoded by WP_092503648.1.
- 7,8-Dihydrofolate + H+ + NADPH <=> NADP+ + 5,6,7,8-Tetrahydrofolate in the cytosol. Dihydrofolate reductase (EC 1.5.1.3), encoded by WP_092492757.1 or WP_092504176.1.
- ATP + L-Glutamate + TRNA (Glu) => AMP + L-Glutamyl-tRNA(Glu) + Diphosphate in the cytosol. Glutamyl-tRNA synthetase (EC 6.1.1.24), encoded by WP_092506391.1.
- L-Glutamyl-tRNA(Glu) + H+ + NADPH => L-Glutamate 1-semialdehyde + NADP+ + TRNA (Glu) in the cytosol. Glutamyl-tRNA reductase (EC 1.2.1.70), encoded by WP_092492413.1.
- L-Glutamate 1-semialdehyde <=> 5-Amino-4-oxopentanoate in the cytosol. Glutamate-1-semialdehyde aminotransferase (EC 5.4.3.8), encoded by WP_092503635.1 or WP_092504621.1 or WP_092506466.1.
- 2 5-Amino-4-oxopentanoate => H+ + 2 H2O + Porphobilinogen in the cytosol. Porphobilinogen synthase (EC 4.2.1.24), encoded by WP_092503633.1.
- H2O + 4 Porphobilinogen => Hydroxymethylbilane + 4 Ammonium in the cytosol. Hydroxymethylbilane synthase (EC 4.3.1.8), encoded by WP_092492415.1.
- Hydroxymethylbilane => H2O + Uroporphyrinogen III in the cytosol. Uroporphyrinogen-III synthase (EC 4.2.1.75), encoded by WP_092503631.1.
- 4 H+ + Uroporphyrinogen III => 4 CO2 + Coproporphyrinogen III in the cytosol. Uroporphyrinogen decarboxylase (uroporphyrinogen III) (EC 4.1.1.37), encoded by WP_092493617.1.
- Coproporphyrinogen III + 2 H+ + O2 => 2 CO2 + 2 H2O + Protoporphyrinogen IX in the cytosol. Coproporphyrinogen oxidase (O2 required) (EC 1.3.3.3), encoded by WP_092504195.1.
- 1.5 O2 + Protoporphyrinogen IX => 3 H2O + Protoporphyrin in the cytosol. Protoporphyrinogen oxidase (aerobic) (EC 1.3.3.4), encoded by WP_092502256.1 or WP_092504468.1.
- Fe2+ + Protoporphyrin => 2 H+ + Protoheme in the cytosol. Ferrochelatase (EC 4.99.1.1), no gene assigned.
- 2-Demethylmenaquinol 8 + S-Adenosyl-L-methionine => S-Adenosyl-L-homocysteine + H+ + Menaquinol 8 in the cytosol. S-adenosylmethione:2-demthylmenaquinole methyltransferase (menaquinone 8) (EC 2.1.1.163), encoded by WP_092502107.1 or WP_092505075.1 or WP_092506009.1.
- 5-Amino-6-(5'-phosphoribosylamino)uracil + H+ + NADPH => 5-Amino-6-(5'-phosphoribitylamino)uracil + NADP+ in the cytosol. 5-amino-6-(5-phosphoribosylamino)uracil reductase (EC 1.1.1.193), encoded by WP_092505844.1.
- 5-Amino-6-(5'-phosphoribitylamino)uracil + H2O => 4-(1-D-Ribitylamino)-5-aminouracil + Phosphate in the cytosol. Pyrimidine phosphatase (EC 3.1.3.-), no gene assigned.
- 4-(1-D-Ribitylamino)-5-aminouracil + 3,4-dihydroxy-2-butanone 4-phosphate => 6,7-Dimethyl-8-(1-D-ribityl)lumazine + 2 H2O + Phosphate in the cytosol. Riboflavin synthase (EC 2.5.1.78), encoded by WP_092505848.1 or (WP_092505846.1 and WP_092505848.1).
- 2 6,7-Dimethyl-8-(1-D-ribityl)lumazine => 4-(1-D-Ribitylamino)-5-aminouracil + Riboflavin in the cytosol. Riboflavin synthase (EC 2.5.1.9), encoded by WP_092505848.1 or (WP_092505846.1 and WP_092505848.1).
- ATP + Riboflavin => ADP + FMN + H+ in the cytosol. Riboflavin kinase (EC 2.7.1.26), encoded by WP_092504981.1.
- ATP + FMN + H+ => FAD + Diphosphate in the cytosol. FMN adenylyltransferase (EC 2.7.7.2), encoded by WP_092504981.1.
- FMN + H+ + NADH => Reduced FMN + NAD+ in the cytosol. FMN reductase (EC 1.5.1.42), encoded by WP_092503877.1.
- L-Aspartate + H+ => Beta-Alanine + CO2 in the cytosol. Aspartate 1-decarboxylase (EC 4.1.1.15), encoded by WP_092491737.1 or WP_092492732.1.
- Beta-Alanine + ATP + (R)-Pantoate => AMP + H+ + (R)-Pantothenate + Diphosphate in the cytosol. Pantothenate synthase (EC 6.3.2.1), encoded by WP_092504092.1.
- ATP + (R)-Pantothenate => D-4'-Phosphopantothenate + ADP + H+ in the cytosol. Pantothenate kinase (EC 2.7.1.33), encoded by WP_092492183.1 or WP_092501925.1.
- GTP + H2O => Cyclic pyranopterin monophosphate + Diphosphate in the cytosol. Cyclic pyranopterin monophosphate synthase (EC 4.1.99.18), encoded by WP_092493136.1 and WP_092494458.1.
- Cyclic pyranopterin monophosphate + Cu2+ + 2 MoaD Protein with thiocarboxylate => 5 H+ + 2 MoaD Protein with carboxylate + Molybdopterin in the cytosol. Molybdopterin synthase, encoded by WP_092493663.1 and WP_092504520.1.
- ATP + H+ + MoaD Protein with carboxylate => MoaD Protein with bound AMP + Diphosphate in the cytosol. Molybdopterin synthase sulfurylase, no gene assigned.
- IscS with bound sulfur + MoaD Protein with bound AMP + NADH => AMP + IscS sulfur acceptor protein + MoaD Protein with thiocarboxylate + NAD+ in the cytosol. MoaD sulfuration (nadh, assumed), encoded by (WP_092492468.1 and WP_092493663.1) or (WP_092493663.1 and WP_092503512.1).
- L-Cysteine + IscS sulfur acceptor protein => L-Alanine + IscS with bound sulfur in the cytosol. ISC Cysteine desulfuration, encoded by WP_092492468.1 or WP_092503512.1.
- ATP + H+ + Molybdopterin => Adenylated molybdopterin + Diphosphate in the cytosol. Molybdopterin adenylyltransferase (EC 2.7.7.75), encoded by WP_092503524.1.
- Molybdenum cofactor + Adenylated molybdopterin => AMP + Bis-molybdenum cofactor + Cu2+ in the cytosol. Bis-molybdenum cofactor synthase, encoded by WP_092505184.1.
- Bis-molybdenum cofactor + GTP + H+ => Bis-molybdopterin mono-guanine dinucleotide + Diphosphate in the cytosol. Bis-molybdopterin guanine dinucleotide synthase (single GDP), encoded by WP_092492758.1 or WP_092504518.1.
- Bis-molybdopterin mono-guanine dinucleotide + GTP + H+ => Bis-molybdopterin guanine dinucleotide + Diphosphate in the cytosol. Bis-molybdopterin guanine dinucleotide synthase, encoded by WP_092492758.1 or WP_092504518.1.
- 2 H+ + Molybdate + Adenylated molybdopterin => AMP + Cu2+ + H2O + Molybdenum cofactor in the cytosol. Molybdenum cofactor synthase, encoded by WP_092505184.1.
- D-Ribulose 5-phosphate => 3,4-dihydroxy-2-butanone 4-phosphate + Formate + H+ in the cytosol. 3,4-Dihydroxy-2-butanone-4-phosphate synthase (EC 4.1.99.12), encoded by WP_092494333.1.
- Oxidized glutathione + H+ + NADPH <=> 2 Reduced glutathione + NADP+ in the cytosol. Glutathione oxidoreductase (EC 1.8.1.7), no gene assigned.
- GTP + H2O => 2-Amino-4-hydroxy-6-(erythro-1,2,3-trihydroxypropyl)dihydropteridine triphosphate + Formate + H+ in the cytosol. GTP cyclohydrolase I (EC 3.5.4.16), encoded by WP_092504914.1.
- 2-Amino-4-hydroxy-6-(erythro-1,2,3-trihydroxypropyl)dihydropteridine triphosphate + H2O => Dihydroneopterin monophosphate + H+ + Diphosphate in the cytosol. Dihydroneopterin triphosphate pyrophosphatase (EC 3.6.1.67), encoded by WP_092492169.1 or WP_092493399.1 or WP_092494201.1 or WP_092504038.1.
- Dihydroneopterin monophosphate + H2O => Dihydroneopterin + Phosphate in the cytosol. Dihydroneopterin monophosphate dephosphorylase (EC 3.6.1.-), encoded by WP_092492013.1 or WP_092493152.1 or WP_092494201.1 or WP_092504038.1.
- ATP + GTP => AMP + Guanosine 3'-diphosphate 5'-triphosphate + H+ in the cytosol. GTP diphosphokinase (EC 2.7.6.5), encoded by WP_092493697.1 or WP_092494137.1 or WP_092503679.1.
- Guanosine 3'-diphosphate 5'-triphosphate + H2O => GTP + Diphosphate in the cytosol. Guanosine 3'-diphosphate 5'-triphosphate 3'-diphosphatase (EC 3.1.7.2), no gene assigned.
- 4-Methyl-5-(2-hydroxyethyl)-thiazole + ATP => 4-Methyl-5-(2-phosphoethyl)-thiazole + ADP + H+ in the cytosol. Hydroxyethylthiazole kinase (EC 2.7.1.50), encoded by WP_092505422.1.
- 2-Methyl-4-amino-5-hydroxymethylpyrimidine diphosphate + 4-Methyl-5-(2-phosphoethyl)-thiazole + H+ => Diphosphate + Thiamin monophosphate in the cytosol. Thiamine-phosphate diphosphorylase (EC 2.5.1.3), encoded by WP_092505420.1 or WP_092505424.1.
- ATP + Thiamin monophosphate => ADP + Thiamine diphosphate in the cytosol. Thiamine-phosphate kinase (EC 2.7.4.16), encoded by WP_092505691.1.
- H2O + Thiamine diphosphate => H+ + Phosphate + Thiamin monophosphate in the cytosol. Thiamin pyrophosphatase (EC 3.6.1.15), encoded by WP_092493300.1.
- 4-Amino-5-hydroxymethyl-2-methylpyrimidine + ATP => 4-Amino-2-methyl-5-phosphomethylpyrimidine + ADP + H+ in the cytosol. Hydroxymethylpyrimidine kinase (ATP) (EC 2.7.1.49), encoded by WP_092505424.1 or WP_092505574.1.
- 4-Amino-2-methyl-5-phosphomethylpyrimidine + ATP => 2-Methyl-4-amino-5-hydroxymethylpyrimidine diphosphate + ADP in the cytosol. Phosphomethylpyrimidine kinase (EC 2.7.4.7), encoded by WP_092505424.1 or WP_092505574.1.
- 2-Methyl-4-amino-5-hydroxymethylpyrimidine diphosphate + H2O => 4-Amino-2-methyl-5-phosphomethylpyrimidine + H+ + Phosphate in the cytosol. 2-Methyl-4-amino-5-hydroxymethylpyrimidine diphosphatase, encoded by WP_092491932.1 or WP_092493300.1.
- Chorismate <=> Isochorismate in the cytosol. Isochorismate synthase (EC 5.4.4.2), encoded by WP_092492161.1.
- Isopentenyl diphosphate <=> Dimethylallyl diphosphate in the cytosol. Isopentenyl-diphosphate D-isomerase (EC 5.3.3.2), encoded by WP_092494139.1.
- Dimethylallyl diphosphate + Isopentenyl diphosphate => Geranyl diphosphate + Diphosphate in the cytosol. Dimethylallyltranstransferase (EC 2.5.1.1), encoded by WP_092493228.1.
- Geranyl diphosphate + Isopentenyl diphosphate => Farnesyl diphosphate + Diphosphate in the cytosol. Geranyltranstransferase (EC 2.5.1.10), encoded by WP_092493228.1.
- Farnesyl diphosphate + 5 Isopentenyl diphosphate => All-trans-Octaprenyl diphosphate + 5 Diphosphate in the cytosol. Octaprenyl pyrophosphate synthase (EC 2.5.1.90), no gene assigned.
- 1,4-Dihydroxy-2-naphthoate + All-trans-Octaprenyl diphosphate => 2-Demethylmenaquinone 8 + CO2 + H+ + Diphosphate in the cytosol. 1,4-dihydroxy-2-naphthoate octaprenyltransferase, no gene assigned.
- 2-Demethylmenaquinone 8 + S-Adenosyl-L-methionine => S-Adenosyl-L-homocysteine + H+ + Menaquinone 8 in the cytosol. S-adenosylmethione:2-demethylmenaquinone methyltransferase, encoded by WP_092506009.1.
- Farnesyl diphosphate + 8 Isopentenyl diphosphate => 8 Diphosphate + Undecaprenyl diphosphate in the cytosol. Undecaprenyl diphosphate synthase (EC 2.5.1, 2.5.1.31, 2.5.1.), encoded by WP_092504997.1 or WP_092505395.1.
- 3-Methyl-2-oxobutanoate + H2O + 5,10-Methylenetetrahydrofolate => 2-Dehydropantoate + 5,6,7,8-Tetrahydrofolate in the cytosol. 3-methyl-2-oxobutanoate hydroxymethyltransferase (EC 2.1.2.11), encoded by WP_092504090.1.
- 2-Dehydropantoate + H+ + NADPH => NADP+ + (R)-Pantoate in the cytosol. 2-dehydropantoate 2-reductase (EC 1.1.1.169), encoded by WP_092505118.1 or WP_092505561.1.
- H2O + NAD+ => AMP + 2 H+ + NMN in the cytosol. NAD diphosphatase (EC 3.6.1.9), encoded by WP_092505782.1.
- ATP + H+ + NMN => NAD+ + Diphosphate in the cytosol. Nicotinamide-nucleotide adenylyltransferase (EC 2.7.7.18), encoded by WP_092492013.1 or WP_092503715.1.
- ATP + NAD+ => ADP + H+ + NADP+ in the cytosol. NAD kinase (EC 2.7.1.23), encoded by WP_092493698.1.
- ATP + Deamino-NAD+ + Ammonium => AMP + H+ + NAD+ + Diphosphate in the cytosol. NAD synthase (nh3) (EC 6.3.1.5), encoded by WP_092503668.1.
- H2O + Nicotinamide => Nicotinate + Ammonium in the cytosol. Nicotinamidase (EC 3.5.1.19), encoded by WP_092490980.1 or WP_092505576.1.
- N-((R)-4-Phosphopantothenoyl)-L-cysteine + H+ => CO2 + Pantetheine 4'-phosphate in the cytosol. Phosphopantothenoylcysteine decarboxylase (EC 4.1.1.36), encoded by WP_092505064.1.
- ATP + H+ + Pantetheine 4'-phosphate => Dephospho-CoA + Diphosphate in the cytosol. Pantetheine-phosphate adenylyltransferase (EC 2.7.7.3), encoded by WP_092493054.1.
- ATP + Dephospho-CoA => ADP + CoA + H+ in the cytosol. Dephospho-CoA kinase (EC 2.7.1.24), encoded by WP_092503570.1 or WP_092506064.1.
- 2-Succinyl-6-hydroxy-2,4-cyclohexadiene-1-carboxylate => H2O + O-Succinylbenzoate in the cytosol. O-succinylbenzoate-CoA synthase (EC 4.2.1.113), encoded by WP_092506140.1.
- ATP + CoA + O-Succinylbenzoate => AMP + Diphosphate + O-Succinylbenzoyl-CoA in the cytosol. O-succinylbenzoate-CoA ligase (EC 6.2.1.26), encoded by WP_092503335.1.
- O-Succinylbenzoyl-CoA => CoA + 1,4-Dihydroxy-2-naphthoate in the cytosol. Naphthoate synthase (EC 4.1.3.36), encoded by WP_092492164.1.
- 2 [4Fe-4S] iron-sulfur cluster + 2 H+ + Hydrogen peroxide => 2 [3Fe-4S] damaged iron-sulfur cluster + 2 Fe3+ + 2 H2O in the cytosol. Iron-sulfur cluster damage (peroxide, spontaneous), spontaneous (no gene).
- [3Fe-4S] damaged iron-sulfur cluster + Fe2+ => [4Fe-4S] iron-sulfur cluster in the cytosol. Iron-sulfur cluster repair, encoded by WP_092505176.1.